Alpha-ribazole biosynthesis in Thermincola carboxydiphila JR

Class: Nucleoside biosynthesis. Proteins placed by automatic annotation (unreviewed entries).

Sub-pathway: alpha-ribazole from 5,6-dimethylbenzimidazole
Step 1 of 2: nicotinate-nucleotide--dimethylbenzimidazole phosphoribosyltransferase (EC 2.4.2.21). Genes: cobT (TherJR_2065, D5X8N4), cobT (TherJR_0548, D5XBA5)
  5,6-dimethylbenzimidazole + nicotinate beta-D-ribonucleotide = alpha-ribazole 5'-phosphate + nicotinate + H(+) [RHEA:11196]
